Glycine biosynthesis I

Organism: Aegilops tauschii
Source: Plant Reactome R-ATA-1119311; GO: glycine biosynthetic process (GO:0006545)

Inferred computationally, by protein orthology, from the curated rice pathway; names of forms and residue numbers follow that pathway's proteins.

Parent pathway: Amino acid biosynthesis

Steps:

(1) Glycine hydroxymethyltransferase
Inputs: L-Ser + THF
Outputs: 5,10-methylene-THF + Gly + H2O
Takes place in: cytosol
Catalysed by: LOC109760414 [mitochondrial matrix], glycine hydroxymethyltransferase activity (EC 2.1.2.1)
Where:
  L-Ser = L-serine zwitterion
  THF = (6S)-5,6,7,8-tetrahydrofolate(2-)
  5,10-methylene-THF = (6R)-5,10-methylenetetrahydrofolic acid
  Gly = glycine zwitterion
Follows, from another pathway: dihydrofolate reductase (in Tetrahydrofolate biosynthesis I)
Leads on, in another pathway, to: folylpolyglutamate synthetase (in Folate polyglutamylation I); Formate--tetrahydrofolate ligase (in Folate polyglutamylation I); a 5,10-methylene-tetrahydrofolate+L-glutamate+ATP->a 5,10-methylene-tetrahydrofolate+phosphate+ADP (in Folate polyglutamylation I)

Genes (1): LOC109760414